Galactose metabolism in Cellulomonas carbonis T26
Subsystem of EMBL GEMs Cellulomonas carbonis T26, a genome-scale metabolic model of Cellulomonas carbonis T26. It holds 4 reactions and 3 genes.
The model file names no subsystems; reactions are grouped by the subsystem or pathway that their identifiers have in BiGG, VMH, KEGG or MetaCyc, so a group may be only a fragment of its pathway.

reaction | equation | compartment | EC | gene rule | PMID
Galactose 1 phosphate uridylyltransferase | Alpha-D-Galactose 1-phosphate + H+ + UTP <-> Diphosphate + UDPgalactose | cytosol | 2.7.7.64 | WP_043606300.1 or WP_043607786.1 | -
Raffinose galactohydrolase | H2O + Raffinose -> D-Galactose + Sucrose | cytosol | 3.2.1.22 | WP_052426105.1 | -
Beta-glucuronidase (tryptophanyl) | H2O + Tryptophanyl-beta-D-glucuronide -> D-Glucuronate + H+ + L-Tryptophan | cytosol | - | - | -
Glucuronosyltransferase (tryptophanyl) | L-Tryptophan + UDP-D-glucuronate <-> UDP + Tryptophanyl-beta-D-glucuronide | cytosol | - | - | -